Organism: Panicum hallii
Source: MapMan bin assignment (PLAZA 5.0)

Genes assigned to this bin (1):
- Pahal.1G385400

MapMan bin: RNA processing > organelle machinery > pre-mRNA splicing > plastidial RNA splicing > group-II intron splicing > RNA helicase (ISE2)
Identifier: 16.11.4.1.1.3
Parent bin: RNA processing > organelle machinery > pre-mRNA splicing > plastidial RNA splicing > group-II intron splicing
